Histidine biosynthesis in Propionibacterium freudenreichii sub freudenreichii 20271T

Genome GCF_000940845.1 (Actinomycetota); 9 of 11 orthologous groups present.

- PrsA, Phosphoribosylpyrophosphate synthetase (COG0462; EC 2.7.6.1): RM25_RS08145 (WP_013161607.1, 331 aa), RM25_RS10400 (WP_013162060.1, 326 aa)
- HisG, ATP phosphoribosyltransferase (COG0040; EC 2.4.2.17): RM25_RS06555 (WP_036939227.1, 287 aa)
- HisI2, Phosphoribosyl-ATP pyrophosphohydrolase (COG0140; EC 3.6.1.31): RM25_RS06560 (WP_013161279.1, 88 aa)
- HisI1, Phosphoribosyl-AMP cyclohydrolase (COG0139; EC 3.5.4.19): RM25_RS04920 (WP_230579874.1, 144 aa)
- HisA, Phosphoribosylformimino-5-aminoimidazole carboxamide ribonucleotide (ProFAR) isomerase (COG0106; EC 5.3.1.16): RM25_RS05005 (WP_013161071.1, 241 aa)
- HisF, Imidazole glycerol-phosphate, synthase subunit (COG0107; EC 4.3.2.10): RM25_RS06320 (WP_013161227.1, 254 aa)
- HisH, Imidazole glycerol-phosphate synthase, glutamine amidotransferase subunit (COG0118; EC 4.3.2.10): RM25_RS05000 (WP_013161072.1, 225 aa)
- HisB2, Imidazole glycerol-phosphate dehydratase (COG0131; EC 4.2.1.19): RM25_RS04995 (WP_013161073.1, 202 aa)
- HisD, Histidinol dehydrogenase (COG0141; EC 1.1.1.23): RM25_RS04985 (WP_013161075.1, 437 aa)
Not found in this genome: HisB1/GmhB (COG0241), HIS2 (COG1387)
